A KEGG organism pathway
Organism: Labrys sp. KNU-23 (Prokaryotes > Bacteria > Alphaproteobacteria > Labrys)
Derived from the reference map by orthology, which does not show that the pathway is active here.

Interactions and regulation (reference wiring, genes placed by orthology):
FZC33_29470 [pleC] inhibits FZC33_10410 [divK] by dephosphorylation.
FZC33_29470 [pleC] binds FZC33_29310 [divJ].
FZC33_10410 [divK] inhibits FZC33_31675 [cckA].
FZC33_31675 [cckA] activates FZC33_27865 [chpT] by phosphorylation.
FZC33_27865 [chpT] activates FZC33_27845 [ctrA] by phosphorylation.
FZC33_27865 [chpT] inhibits FZC33_17950 [cpdR] by phosphorylation.
FZC33_27845 [ctrA] induces expression of FZC33_10410 [divK], FZC33_12980 [ftsQ], ftsZ, ftsA, FZC33_13015 [ftsW], murG and FZC33_14540 [ccrM].
FZC33_29310 [divJ] activates FZC33_10410 [divK] by phosphorylation.
dnaA induces expression of FZC33_34300 [dnaB].
FZC33_10625 [lon] inhibits FZC33_14540 [ccrM].
The complex of FZC33_10635 [clpP]/FZC33_14635 [clpP] + clpX inhibits FZC33_27845 [ctrA].
The complex of FZC33_10635 [clpP]/FZC33_14635 [clpP] + clpX inhibits FZC33_17950 [cpdR].

Genes:
FZC33_10625: endopeptidase La [K01338; EC 3.4.21.53]
FZC33_10635: ATP-dependent Clp protease proteolytic subunit [K01358; EC 3.4.21.92]
FZC33_14635: ATP-dependent Clp protease proteolytic subunit [K01358; EC 3.4.21.92]
dnaA (FZC33_23135): chromosomal replication initiator protein DnaA [K02313]
FZC33_34300: replicative DNA helicase [K02314; EC 5.6.2.3]
murG (FZC33_13010): undecaprenyldiphospho-muramoylpentapeptide beta-N-acetylglucosaminyltransferase [K02563; EC 2.4.1.227]
ftsZ (FZC33_12970): cell division protein FtsZ [K03531]
clpX (FZC33_10630): ATP-dependent Clp protease ATP-binding subunit ClpX [K03544]
FZC33_13015: cell division protein FtsW [K03588; EC 2.4.99.28]
FZC33_12980: cell division protein FtsQ/DivIB [K03589]
ftsA (FZC33_12975): cell division protein FtsA [K03590]
FZC33_29470: PAS domain-containing protein [K07716; EC 2.7.13.3]
FZC33_29310: PAS domain S-box protein [K11357; EC 2.7.13.3]
FZC33_10410: response regulator [K11443]
FZC33_11090: site-2 protease family protein [K11749; EC 3.4.24.-]
FZC33_14540: site-specific DNA-methyltransferase [K13581; EC 2.1.1.72]
FZC33_27845: response regulator transcription factor [K13584]
FZC33_31675: PAS domain-containing protein [K13587; EC 2.7.13.3]
FZC33_27865: histidine phosphotransferase [K13588]
FZC33_17950: response regulator [K13589]

This pathway is Cell cycle - Caulobacter - Labrys sp. KNU-23.
KEGG pathway lne04112
Class: Cellular Processes > Cell growth and death

Cell cycle progression of Caulobacter crescentus is implemented by an elaborate transcriptional regulatory network. During the life cycle, Caulobacter divides asymmetrically producing two distinct cell types with specialized development programs. The sessile stalked cell immediately initiates a new round of division cycle, whereas the motile swarmer cell remains in the G1 phase for a defined interval before differentiating into the stalked cell and entering into the S phase. The division process is centered around three master regulator proteins, DnaA, GcrA, and CtrA. DnaA and GcrA together drive the synthesis of proteins needed to complete DNA replication. CtrA controls the transcription of a diverse group of genes, which are required for essential morphological, metabolic, and cell cycle events.
